daphnetin modification

Organism: Olea europaea var. sylvestris
Source: Oeuropaea_sylvestrisCyc enzyme list, placed on PMN pathways by enzyme name (computationally predicted pathway/genome database)

Reactions in order:
1. daphnetin + D-glucopyranose => daphnetin-8-glucoside + H2O (EC 2.4.1.-; RXN-13454)
   no enzyme is linked to this step in the database
2. UDP-α-D-glucose + daphnetin => UDP + 4-O- β -D-glucosyl-daphnetin + H+ (EC 2.4.1.126; RXN-13450)
   no enzyme is linked to this step in the database
3. S-adenosyl-L-methionine + daphnetin => S-adenosyl-L-homocysteine + 7-hydroxy-8-methoxycoumarin + H+ (EC 2.1.1.-; RXN-13448)
   no enzyme is linked to this step in the database
4. UDP-α-D-glucose + daphnetin => UDP + 3-O-β-D-glucosyl-daphnetin + H+ (EC 2.4.1.91; RXN-13452)
   enzyme: daphnetin 3-O-glucosyltransferase, encoded by Oeu006472.1

Genes (1): Oeu006472.1

Identifier: PWY-7055
Pathway class: Coumarins Biosynthesis
Linked pathways: daphnetin -> daphnin interconversion
Expected taxonomic range: Spermatophyta
Expected taxonomic range: Spermatophyta
References: PMID 18487633, 12480941, 10403826

Summary (from the reference record of this pathway):
Simple hydroxylated and methoxylated coumarins are widely distributed in plants as well as in microorganisms and animals. Contrary to that the more complex coumarins (e.g. bicoumarins) are often highly specific for certain plant families with only limited knowledge about their metabolic scope or physiological functions. Among the estimated 1000 natural occurring coumarins so far only a minority could be linked to metabolic activities in plants such as growth and development processes, or acting as peroxyl radical scavengers [PMID 12480941] and defense agents. Daphnetin (7,8-dihydroxycoumarin), the aglycone of daphnin, has been first isolated and characterized in Hydrangea macrophylla and later on shown to be present in other plant families as well (e.g. ). Daphnetin has been reported to undergo a variety of metabolic modifications. Besides position specific glycosylation in ring position 3 ([PMID 18487633]), 4 (), 7 () and 8 ( () daphnetin was also the exclusive substrate for a O-methyltransferase forming 7-hydroxy-8-methoxycoumarin (hydrangetin) ([PMID 12480941]). Interestingly, daphnetin had also been reported as a protein kinase inhibitor ([PMID 10403826]). The fact that its methoxylation modulated the kinase inhibition and as a result influenced cold acclimation and photosystem II excitation pressure in rye ([PMID 12480941]) has been discussed as a hormone-like signaling event () which has not been reported for coumarins before.
